ATP-dependent chromatin remodeling - Magnolia sinica
KEGG pathway msin03082
Organism: Magnolia sinica (Eukaryotes > Plants > other Core angiosperms > Magnolia family)
Projected from a reference pathway through KEGG orthologs, so not all of it need apply to this organism.
Class: Genetic Information Processing > Chromosome

Genes:
* 131226315: ISWI chromatin-remodeling complex ATPase CHR11-like isoform X1 [K11654; EC 5.6.2.-]
* 131235146: DNA polymerase II subunit B4 [K02326; EC 2.7.7.7]
* 131220786: histone-binding protein MSI1 [K10752]
* 131237146: histone-binding protein MSI1-like [K10752]
* 131222792: WD-40 repeat-containing protein MSI4-like [K10752]
* 131244333: WD-40 repeat-containing protein MSI1-like [K10752]
* 131247018: uncharacterized protein LOC131247018 [K11642; EC 5.6.2.-]
* 131236527: CHD3-type chromatin-remodeling factor PICKLE-like [K11643; EC 5.6.2.-]
* 131240366: uncharacterized protein LOC131240366 [K11643; EC 5.6.2.-]
* 131216958: CHD3-type chromatin-remodeling factor PICKLE [K11643; EC 5.6.2.-]
* 131237905: histone deacetylase 6 isoform X1 [K06067; EC 3.5.1.98]
* 131251245: histone deacetylase 9 [K06067; EC 3.5.1.98]
* 131230642: histone deacetylase 19 isoform X1 [K06067; EC 3.5.1.98]
* 131230206: ATP-dependent helicase BRM isoform X1 [K11647; EC 5.6.2.-]
* 131225227: chromatin structure-remodeling complex protein BSH isoform X1 [K11648]
* 131219250: SWI/SNF complex subunit SWI3B [K11649]
* 131239344: SWI/SNF complex subunit SWI3A-like isoform X1 [K11649]
* 131239415: SWI/SNF complex subunit SWI3A-like isoform X1 [K11649]
* 131229752: SWI/SNF complex subunit SWI3D isoform X1 [K11649]
* 131242680: SWI/SNF complex subunit SWI3C homolog isoform X1 [K11649]
* 131239518: SWI/SNF complex component SNF12 homolog [K11650]
* 131246873: SWI/SNF complex component SNF12 homolog [K11650]
* 131231711: actin-related protein 4 isoform X1 [K11340]
* 131237010: uncharacterized protein LOC131237010 [K22184]
* 131221238: uncharacterized protein LOC131221238 [K22184]
* 131253689: uncharacterized protein LOC131253689 isoform X1 [K22184]
* 131243319: uncharacterized protein LOC131243319 [K22184]
* 131250886: chromatin-remodeling ATPase INO80 [K11665; EC 5.6.2.-]
* 131225313: protein EIN6 ENHANCER isoform X1 [K11667]
* 131253114: uncharacterized protein LOC131253114 isoform X1 [K11671]
* 131243171: uncharacterized protein LOC131243171 [K11671]
* 131233651: ubiquitin carboxyl-terminal hydrolase 2-like isoform X1 [K05610; EC 3.4.19.12]
* 131236090: ruvB-like protein 1 [K04499; EC 5.6.2.4]
* 131218905: uncharacterized protein LOC131218905 [K11338; EC 5.6.2.3]
* 131235041: uncharacterized protein LOC131235041 [K11338; EC 5.6.2.3]
* 131252862: actin-related protein 5 isoform X1 [K11672]
* 131231889: actin-related protein 9 isoform X1 [K11673]
* 131237877: protein PHOTOPERIOD-INDEPENDENT EARLY FLOWERING 1-like isoform X1 [K11661; EC 5.6.2.-]
* 131230926: SWR1-complex protein 4 [K11324]
* 131232691: transcription initiation factor TFIID subunit 14b isoform X1 [K11341]
* 131252949: SWR1 complex subunit 2 isoform X1 [K11664]
* 131218886: probable histone H2A.1 [K11251]
* 131220090: protein H2A.6-like [K11251]
* 131248762: histone H2A.1-like [K11251]
* 131248922: probable histone H2A variant 3 [K11251]
* 131221631: histone H2A.6 [K11251]
* 131237844: protein H2A.7 [K11251]
* 131239246: probable histone H2A.1 [K11251]
* 131252984: histone H2A-like [K11251]
* 131226240: uncharacterized protein LOC131226240 [K11251]
* 131254768: histone H2A.1-like [K11251]
* 131255465: histone H2A.1-like [K11251]
* 131255670: probable histone H2A variant 3 [K11251]
* 131255691: protein H2A.7-like [K11251]
* 131226898: histone H2A-III-like [K11251]
* 131228053: histone H2A.1-like [K11251]
* 131228804: uncharacterized protein LOC131228804 [K11251]
* 131231410: histone H2AX [K11251]
* 131243633: histone H2A [K11251]
* 131245902: histone H2AX-like [K11251]
* 131218063: uncharacterized protein LOC131218063 [K11251]
* 131246517: histone H2A.1-like [K11251]
* 131247179: histone H2A.1-like [K11251]
* 131223112: actin-related protein 6 [K11662]
* 131220968: SWR1 complex subunit 6 [K11663]
* 131237348: uncharacterized protein LOC131237348 isoform X1 [K08874]
* 131229282: protein MRG1 isoform X1 [K11339]
* 131256075: uncharacterized protein LOC131256075 [K11322]
* 131257663: uncharacterized protein LOC131257663 isoform X1 [K11322]
* 131245903: uncharacterized protein LOC131245903 isoform X1 [K11344]
